Tyrosine metabolism - Methanosarcina hadiensis
KEGG pathway mhab00350
Organism: Methanosarcina hadiensis (Prokaryotes > Archaea > Methanobacteriota > Methanosarcina)
The steps and any description are KEGG's general ones. This genome's genes are matched to them by orthology.
Only part of this genome's gene assignments is listed here.
Class: Metabolism > Amino acid metabolism

Reactions:
- L-Tyrosine <=> 3-(4-Hydroxyphenyl)pyruvate. L-Tyrosine + 2-Oxoglutarate <=> 3-(4-Hydroxyphenyl)pyruvate + L-Glutamate (R00734, EC 2.6.1.1, 2.6.1.9). Catalysed by aspartate aminotransferase: RSJ42_03190; histidinol-phosphate aminotransferase: hisC (RSJ42_16470).
- L-Tyrosine => Tyramine. L-Tyrosine <=> Tyramine + CO2 (R00736, EC 4.1.1.25). Catalysed by tyrosine decarboxylase / aspartate 1-decarboxylase: mfnA (RSJ42_16000).
- Succinate semialdehyde => Succinate. Succinate semialdehyde + NAD+ + H2O <=> Succinate + NADH + H+ (R00713, EC 1.2.1.16). Catalysed by succinate-semialdehyde dehydrogenase / glutarate-semialdehyde dehydrogenase: RSJ42_13505.
- Succinate semialdehyde => Succinate. Succinate semialdehyde + NADP+ + H2O <=> Succinate + NADPH + H+ (R00714, EC 1.2.1.16, 1.2.1.79). Catalysed by succinate-semialdehyde dehydrogenase / glutarate-semialdehyde dehydrogenase: RSJ42_13505.
